1-deoxy-D-xylulose 5-phosphate biosynthesis in Wenyingzhuangia fucanilytica

Class: Metabolic intermediate biosynthesis. Proteins placed by automatic annotation (unreviewed entries).

Sub-pathway: 1-deoxy-D-xylulose 5-phosphate from D-glyceraldehyde 3-phosphate and pyruvate
Step 1 of 1: 1-deoxy-D-xylulose-5-phosphate synthase (EC 2.2.1.7). Genes: dxs (AXE80_00150, A0A1B1Y222)
  D-glyceraldehyde 3-phosphate + pyruvate + H(+) = 1-deoxy-D-xylulose 5-phosphate + CO2 [RHEA:12605]
